Vitamin B2 metabolism in Porphyromonas somerae DSM 23386
Subsystem of AGORA2 Porphyromonas somerae DSM 23386, a genome-scale metabolic model of Porphyromonas somerae DSM 23386, version 2.01. It holds 13 reactions and 13 genes.
Reactions are grouped by the subsystem they have in other AGORA2 strains.

1. 3,4-Dihydroxy-2-butanone-4-phosphate synthase, EC 4.1.99.12
   D-ribulose 5-phosphate(2-) -> 3,4-dihydroxy-2-butanone 4-phosphate + Formate + proton  (cytoplasm)
   Genes: 1122975.3."1403_6.peg or 1122975.3.980_6".peg

2. riboflavin synthase, EC 2.5.1.9
   4-(1-D-Ribitylamino)-5-aminouracil + 3,4-dihydroxy-2-butanone 4-phosphate -> 6,7-Dimethyl-8-(1-D-ribityl)lumazine + 2 Water + hydrogenphosphate  (cytoplasm)
   Genes: 1122975.3.79_8.peg

3. riboflavin synthase, EC 2.5.1.9
   2 6,7-Dimethyl-8-(1-D-ribityl)lumazine -> 4-(1-D-Ribitylamino)-5-aminouracil + Riboflavin  (cytoplasm)
   Genes: 1122975.3.1602_10.peg

4. Riboflavin Kinase, EC 2.7.1.26
   ATP + Riboflavin -> ADP + FMN + proton  (cytoplasm)
   Genes: 1122975.3.1278_17_19.peg

5. FMN Adenylyltransferase, EC 2.7.7.2
   ATP + FMN + proton -> Flavin adenine dinucleotide oxidized + Diphosphate  (cytoplasm)
   Genes: 1122975.3.1278_17_19.peg

6. GTP cyclohydrolase II, EC 3.5.4.25
   GTP + 3 Water -> 2,5-Diamino-6-hydroxy-4-(5-phosphoribosylamino)-pyrimidine + Formate + 2 proton + Diphosphate  (cytoplasm)
   Genes: 1122975.3.1403_6.peg

7. diaminohydroxyphosphoribosylaminopyrimidine deaminase, EC 3.5.4.26
   2,5-Diamino-6-hydroxy-4-(5-phosphoribosylamino)-pyrimidine + Water + proton -> 5-Amino-6-(5-phosphoribosylamino)uracil + Ammonium  (cytoplasm)
   Genes: g.29662.CDS.1172 and g.29662.CDS.1172

8. 5-amino-6-(5-phosphoribosylamino)uracil reductase, EC 1.1.1.193
   5-Amino-6-(5-phosphoribosylamino)uracil + proton + Nicotinamide adenine dinucleotide phosphate - reduced -> 5-Amino-6-(5-phosphoribitylamino)uracil + Nicotinamide adenine dinucleotide phosphate  (cytoplasm)
   Genes: 1122975.3.1329_2_5.peg

9. pyrimidine phosphatase, EC 3.1.3.-
   5-Amino-6-(5-phosphoribitylamino)uracil + Water -> 4-(1-D-Ribitylamino)-5-aminouracil + hydrogenphosphate  (cytoplasm)

10. GTP cyclohydrolase II (25drapp), EC 3.5.4.25
   GTP + 3 Water -> 2,5-Diamino-6-(ribosylamino)-4-(3H)-pyrimidinone 5-phosphate + Formate + 2 proton + Diphosphate  (cytoplasm)
   Genes: 1122975.3.peg.1403

11. diaminohydroxyphosphoribosylaminopryrimidine deaminase (25drapp), EC 3.5.4.26
   2,5-Diamino-6-(ribosylamino)-4-(3H)-pyrimidinone 5-phosphate + Water + proton -> 5-Amino-6-(5-phosphoribosylamino)uracil + Ammonium  (cytoplasm)
   Genes: 1122975.3.1329_2_5.peg

12. GTP diphosphokinase, EC 2.7.6.5
   ATP + GTP -> AMP + Guanosine 3-diphosphate 5-triphosphate + proton  (cytoplasm)
   Genes: g.29662.CDS.1849 or g.29662.CDS.1179 or g.29662.CDS.1074

13. 5-Nucleotidase (dTMP), EC 3.1.3.35, 3.1.3.5, 3.1.3.89
   Water + NMN -> hydrogenphosphate + N-Ribosylnicotinamide  (cytoplasm)
   Genes: g.29662.CDS.521